EMBL GEMs Desulfuromonas acetexigens: genome-scale metabolic model of Desulfuromonas acetexigens
Built automatically with CarveMe from the RefSeq genome (Machado et al. 2018, PMID 30192979).

The model has 1396 reactions, 1071 metabolites and 708 genes. Metabolites by compartment: cytosol 768, periplasm 177, extracellular space 126.
The model file names no subsystems; reactions are grouped by the subsystem or pathway that their identifiers have in BiGG, VMH, KEGG or MetaCyc, so a group may be only a fragment of its pathway.

Subsystems (reactions, genes):
- Exchange and demand reactions: 129, 0
- Glycerophospholipid metabolism: 126, 18
- Cell Envelope Biosynthesis: 111, 46
- Cofactor and Prosthetic Group Biosynthesis: 108, 95
- Transport, Inner Membrane: 104, 35
- Nucleotide Salvage Pathway: 71, 43
- Transport, Outer Membrane Porin: 60, 3
- Lipopolysaccharide Biosynthesis / Recycling: 58, 33
- Alternate Carbon Metabolism: 56, 55
- Transport: 35, 28
- Inorganic Ion Transport and Metabolism: 35, 25
- Membrane Lipid Metabolism: 34, 20
- Murein Recycling: 28, 20
- Transport, extracellular: 23, 14
- Purine and Pyrimidine Biosynthesis: 23, 24
- Arginine and proline metabolism: 22, 23
- Tyrosine, Tryptophan, and Phenylalanine Metabolism: 22, 33
- Transport, Outer Membrane: 18, 2
- Methionine Metabolism: 17, 10
- Glycolysis / Gluconeogenesis: 16, 22
- Valine, leucine, and isoleucine metabolism: 15, 12
- Amino Acid Metabolism: 13, 12
- Vitamins and Cofactor Biosynthesis: 13, 13
- Oxidative Phosphorylation: 13, 26
- Energy Metabolism: 13, 21
- Cysteine Metabolism: 12, 18
- Reactions with no subsystem: 12, 8
- Histidine metabolism: 12, 12
- PHAs Metabolism: 10, 1
- Pyruvate metabolism: 10, 12
- Murein Biosynthesis: 10, 7
- Citric Acid Cycle: 10, 16
- Threonine and Lysine Metabolism: 10, 10
- Pentose phosphate pathway: 10, 7
- Folate Metabolism: 9, 6
- Membrane Metabolism: 9, 3
- Glycine and Serine Metabolism: 7, 9
- Nitrogen metabolism: 6, 6
- Metal Respiration: 6, 4
- Anaplerotic Reactions: 6, 10
- Aromatic Compounds Degradation, B Ketoadipate pathway: 5, 1
- Alanine and Aspartate Metabolism: 5, 8
- Central Metabolism: 5, 10
- Glutamate metabolism: 5, 7
- 4 hydroxyphenylacetate catabolism: 4, 1
- Nucleotide Metabolism: 4, 5
- Sulfur metabolism: 4, 5
- Amino acids and related molecules: 4, 2
- Tyrosine metabolism: 3, 2
- Fatty Acid Metabolism: 3, 0
- Methylglyoxal Metabolism: 3, 3
- Nucleotides: 2, 3
- 1 2 Propanediol Catabolism: 2, 0
- Tryptophan metabolism: 2, 4
- Glycine, serine and threonine metabolism: 2, 1
- Folate biosynthesis: 2, 1
- Putative Transporters: 2, 1
- Membrane bioenergetics: 2, 2
- NAD Metabolism: 2, 3
- Biomass and maintenance functions: 2, 3
- TCA cycle: 2, 4
- Gluconeogenesis: 2, 1
- Respiration: 2, 2
- Aminosugars metabolism: 1, 0
- Thiamine metabolism: 1, 0
- IMP Biosynthesis: 1, 1
- Glycerolipid metabolism: 1, 0
- Ubiquinone Biosynthesis: 1, 1
- Other Amino Acid Metabolism: 1, 1
- Pyrimidine metabolism: 1, 2
- Fatty acid synthesis: 1, 0
- Galactose metabolism: 1, 0
- Glycine, serine, alanine, and threonine metabolism: 1, 1
- Glyoxylate Metabolism: 1, 1
- Glutathione metabolism: 1, 1
- Butanoate metabolism: 1, 2
- Channel-type facilitator: 1, 2
- Starch and sucrose metabolism: 1, 1
- Fructose and mannose metabolism: 1, 1
- Other: 1, 0
- Nitrite metabolism: 1, 1
- Aromatic Compound degradation: 1, 0
- Propanoate metabolism: 1, 3
- Cofactor Metabolism: 1, 1
- SUCC transport: 1, 1
- FUM transport: 1, 1
- Lipopolysaccharide biosynthesis: 1, 1
- Cofactor and Prosthetic Group Metabolism: 1, 2

Biomass reaction Biomass reaction: 0.000215957 10-Formyltetrahydrofolate + 0.497466 L-Alanine + 0.000215957 S-Adenosyl-L-methionine + 0.286451 L-Arginine + 0.233442 L-Asparagine + 0.233442 L-Aspartate + 52.4155 ATP + 0.00504062 Calcium + 0.00504062 Chloride + 0.000557809 Coenzyme A + 9.68419e-05 Co2+ + 0.129292 CTP + 0.000686609 Cu2+ + 0.0886878 L-Cysteine + 0.0253397 DATP + 0.0261638 DCTP + 0.0261638 DGTP + 0.0253397 DTTP + 0.000215957 Flavin adenine dinucleotide oxidized + 0.00650293 Fe2+ + 0.00756142 Fe3+ + 0.254849 L-Glutamine + 0.254849 L-Glutamate + 0.59329 Glycine + 0.208303 GTP + 47.0666 H2O + 0.0917461 L-Histidine + 0.281354 L-Isoleucine + 0.189029 Potassium + 0.436303 L-Leucine + 0.332324 L-Lysine + 0.148832 L-Methionine + 0.00840103 Magnesium + 0.000215957 5,10-Methylenetetrahydrofolate + 0.000669178 Mn2+ + 9.68419e-05 Menaquinol 8 + 0.00177318 Nicotinamide adenine dinucleotide + 0.000432883 Nicotinamide adenine dinucleotide phosphate + 0.179414 L-Phenylalanine + 0.214074 L-Proline + 0.000215957 Pyridoxal 5'-phosphate + 0.000215957 Riboflavin + 0.208977 L-Serine + 0.004201 Sulfate + 0.000215957 5,6,7,8-Tetrahydrofolate + 0.000215957 Thiamine diphosphate + 0.245675 L-Threonine + 0.0550478 L-Tryptophan + 0.133541 L-Tyrosine + 0.0968419 Undecaprenyl-diphospho-N-acetylmuramoyl-(N-acetylglucosamine)-L-ala-D-glu-meso-2,6-diaminopimeloyl-D-ala-D-ala + 0.139553 UTP + 0.409798 L-Valine + 0.000330231 Zinc => 52.2462 ADP + 52.2462 H+ + 52.242 Phosphate + 0.749462 Diphosphate